A KEGG organism pathway
Organism: Polaribacter vadi (Prokaryotes > Bacteria > Bacteroidota > Polaribacter)
Projected from a reference pathway through KEGG orthologs, so not all of it need apply to this organism.

## Reaction sequence 1 (genes listed for only part of it)
Step 1: UDP-N-acetyl-alpha-D-glucosamine => UDP-3-O-(3-hydroxytetradecanoyl)-N-acetylglucosamine. (3R)-3-Hydroxytetradecanoyl-[acyl-carrier protein] + UDP-N-acetyl-alpha-D-glucosamine <=> Acyl-carrier protein + UDP-3-O-(3-hydroxytetradecanoyl)-N-acetylglucosamine (R04567, EC 2.3.1.129). Catalysed by UDP-N-acetylglucosamine acyltransferase: LPB03_00605.
Step 2: UDP-3-O-(3-hydroxytetradecanoyl)-N-acetylglucosamine => UDP-3-O-(3-hydroxytetradecanoyl)-D-glucosamine. UDP-3-O-(3-hydroxytetradecanoyl)-N-acetylglucosamine + H2O <=> UDP-3-O-(3-hydroxytetradecanoyl)-D-glucosamine + Acetate (R04587, EC 3.5.1.108). Catalysed by UDP-3-O-[3-hydroxymyristoyl] N-acetylglucosamine deacetylase / 3-hydroxyacyl-[acyl-carrier-protein] dehydratase: LPB03_00600.
Step 3: UDP-3-O-(3-hydroxytetradecanoyl)-D-glucosamine => UDP-2,3-bis(3-hydroxytetradecanoyl)glucosamine. UDP-3-O-(3-hydroxytetradecanoyl)-D-glucosamine + (3R)-3-Hydroxytetradecanoyl-[acyl-carrier protein] <=> UDP-2,3-bis(3-hydroxytetradecanoyl)glucosamine + Acyl-carrier protein (R04550, EC 2.3.1.191). Catalysed by UDP-3-O-[3-hydroxymyristoyl] glucosamine N-acyltransferase: LPB03_00595, LPB03_00620.
Step 4: UDP-2,3-bis(3-hydroxytetradecanoyl)glucosamine => Lipid X. UDP-2,3-bis(3-hydroxytetradecanoyl)glucosamine + H2O <=> UMP + Lipid X (R04549, EC 3.6.1.54). Catalysed by UDP-2,3-diacylglucosamine hydrolase: LPB03_11595.
Step 5: UDP-2,3-bis(3-hydroxytetradecanoyl)glucosamine + Lipid X => Lipid A disaccharide. UDP-2,3-bis(3-hydroxytetradecanoyl)glucosamine + Lipid X <=> UDP + Lipid A disaccharide (R04606, EC 2.4.1.182). Catalysed by lipid-A-disaccharide synthase: LPB03_07640.
Step 6: Lipid A disaccharide => 2,3,2'3'-Tetrakis(3-hydroxytetradecanoyl)-D-glucosaminyl-1,6-beta-D-glucosamine 1,4'-bisphosphate. ATP + Lipid A disaccharide <=> ADP + 2,3,2'3'-Tetrakis(3-hydroxytetradecanoyl)-D-glucosaminyl-1,6-beta-D-glucosamine 1,4'-bisphosphate (R04657, EC 2.7.1.130). Catalysed by tetraacyldisaccharide 4'-kinase: LPB03_15740.
Step 7: 2,3,2'3'-Tetrakis(3-hydroxytetradecanoyl)-D-glucosaminyl-1,6-beta-D-glucosamine 1,4'-bisphosphate => 3-Deoxy-D-manno-octulosonyl-lipid IV(A). 2,3,2'3'-Tetrakis(3-hydroxytetradecanoyl)-D-glucosaminyl-1,6-beta-D-glucosamine 1,4'-bisphosphate + CMP-3-deoxy-D-manno-octulosonate <=> 3-Deoxy-D-manno-octulosonyl-lipid IV(A) + CMP (R04658, EC 2.4.99.12). Catalysed by 3-deoxy-D-manno-octulosonic-acid transferase: LPB03_08280.
Step 8: 3-Deoxy-D-manno-octulosonyl-lipid IV(A) => KDO2-lipid IVA. 3-Deoxy-D-manno-octulosonyl-lipid IV(A) + CMP-3-deoxy-D-manno-octulosonate <=> KDO2-lipid IVA + CMP (R05074, EC 2.4.99.13). Catalysed by 3-deoxy-D-manno-octulosonic-acid transferase: LPB03_08280.
Step 9: KDO2-lipid IVA => Lauroyl-KDO2-lipid IV(A). Dodecanoyl-[acyl-carrier protein] + KDO2-lipid IVA <=> Lauroyl-KDO2-lipid IV(A) + Acyl-carrier protein (R05146, EC 2.3.1.241). Catalysed by Kdo2-lipid IVA lauroyltransferase/acyltransferase: LPB03_00175, LPB03_00180.
Step 10: Lauroyl-KDO2-lipid IV(A) => KDO2-lipid A. Reaction R05075. No gene is listed for this step.

## Further reactions
* 4'-Dephosphorylated 1-PEtN-KDO-lipid A => H. pylori KDO-lipid A. 4'-Dephosphorylated 1-PEtN-KDO-lipid A + H2O <=> H. pylori KDO-lipid A + (R)-3-(Tetradecanoyloxy)hexadecanoic acid (R12204, EC 3.1.1.-). Catalysed by lipid A 3-O-deacylase: LPB03_00280.
* KDO2-lipid A => 3'-O-Deacylated KDO2-lipid A. KDO2-lipid A + H2O <=> 3'-O-Deacylated KDO2-lipid A + (R)-3-(Tetradecanoyloxy)tetradecanoic acid (R12196, EC 3.1.1.-). Catalysed by lipid A 3-O-deacylase: LPB03_00280.
* Octadecanoyl-[acyl-carrier protein] + H. pylori KDO2-lipid IVA <=> Stearoyl-KDO2-lipid IVA + Acyl-carrier protein (R12193, EC 2.3.1.-). Catalysed by Kdo2-lipid IVA lauroyltransferase/acyltransferase: LPB03_00175, LPB03_00180.
* 3-Deoxy-D-manno-octulosonyl-lipid IV(A) + CMP-3-deoxy-D-manno-octulosonate <=> Di[3-deoxy-D-manno-octulosonyl]-lipid IV(A) + CMP (R06285, EC 2.4.99.13). Catalysed by 3-deoxy-D-manno-octulosonic-acid transferase: LPB03_08280.

Name of this pathway: Lipopolysaccharide biosynthesis - Polaribacter vadi
KEGG pathway pob00540
Class: Metabolism > Glycan biosynthesis and metabolism
